Glycerol degradation via glycerol kinase pathway in Desmonostoc muscorum LEGE 12446

Class: Polyol metabolism. Proteins placed by automatic annotation (unreviewed entries).

Sub-pathway: sn-glycerol 3-phosphate from glycerol
Step 1 of 1: glycerol kinase (EC 2.7.1.30). Genes: glpK (IQ276_15535, A0A8J7DAX2)
  glycerol + ATP = sn-glycerol 3-phosphate + ADP + H(+) [RHEA:21644]
